Pathway: Amino sugar and nucleotide sugar metabolism - Mycoplasmopsis glycophila
KEGG pathway mgly00520
Organism: Mycoplasmopsis glycophila (Prokaryotes > Bacteria > Mycoplasmatota > Mycoplasmopsis)
Derived from the reference map by orthology, which does not show that the pathway is active here.
Class: Metabolism > Glycan biosynthesis and metabolism

Reactions
* alpha-D-Glucose => alpha-D-Glucose 6-phosphate. ATP + alpha-D-Glucose <=> ADP + alpha-D-Glucose 6-phosphate (R01786, EC 2.7.1.2). Catalysed by glucokinase: glcK (NCTC10194_00232).
* N-Acetyl-D-glucosamine => N-Acetyl-D-glucosamine 6-phosphate. Protein N(pi)-phospho-L-histidine + N-Acetyl-D-glucosamine <=> Protein histidine + N-Acetyl-D-glucosamine 6-phosphate (R05199, EC 2.7.1.193). Catalysed by sugar PTS system EIIA component: MCYN0757 (NCTC10194_00314), NCTC10194_00583.
* N-Acetylmuramate => N-Acetylmuramic acid 6-phosphate. N-Acetylmuramate + Protein N(pi)-phospho-L-histidine <=> N-Acetylmuramic acid 6-phosphate + Protein histidine (R08559, EC 2.7.1.192). Catalysed by sugar PTS system EIIA component: MCYN0757, NCTC10194_00583.
* alpha-D-Glucose 6-phosphate <=> beta-D-Fructose 6-phosphate (R02740, EC 5.3.1.9). Catalysed by glucose-6-phosphate isomerase: pgi (NCTC10194_00648).
* alpha-D-Glucose 6-phosphate <=> D-Fructose 6-phosphate (R13199, EC 5.3.1.9). Catalysed by glucose-6-phosphate isomerase: pgi.
* D-Glucose => alpha-D-Glucose 6-phosphate. Protein N(pi)-phospho-L-histidine + D-Glucose <=> Protein histidine + alpha-D-Glucose 6-phosphate (R02738, EC 2.7.1.199). Catalysed by sugar PTS system EIIA component: MCYN0757, NCTC10194_00583; glucose PTS system EIICBA or EIICB component: glcB (NCTC10194_00564).
